Glycerol degradation via glycerol kinase pathway in Kitasatospora viridis

Class: Polyol metabolism. Proteins placed by automatic annotation (unreviewed entries).

Sub-pathway: sn-glycerol 3-phosphate from glycerol
Step 1 of 1: glycerol kinase (EC 2.7.1.30). Genes: glpK (FHX73_115058, A0A561UP99)
  glycerol + ATP = sn-glycerol 3-phosphate + ADP + H(+) [RHEA:21644]
